One subsystem of EMBL GEMs Streptococcus himalayensis HTS2, a genome-scale metabolic model of Streptococcus himalayensis HTS2: 3 reactions.
The model file names no subsystems; reactions are grouped by the subsystem or pathway that their identifiers have in BiGG, VMH, KEGG or MetaCyc, so a group may be only a fragment of its pathway.

- ATP + 9 CoA + 7 FAD + 8 H2O + 8 NAD+ + Octadecenoate (n-C18:1) → 9 Acetyl-CoA + AMP + 7 FADH2 + 8 H+ + 8 NADH + Diphosphate in the cytosol. FAO10, no gene assigned.
- ATP + 9 CoA + 8 FAD + 8 H2O + 8 NAD+ + Octadecanoate (n-C18:0) → 9 Acetyl-CoA + AMP + 8 FADH2 + 8 H+ + 8 NADH + Diphosphate in the cytosol. Fatty acid oxidation (octadecanoate), no gene assigned.
- H2O + Phosphatidyl 1D myo inositol → 1,2-Diacyl-sn-glycerol (dihexadecanoyl, n-C16:0) + H+ + 1D-myo-Inositol 1-phosphate in the cytosol. PLCD, no gene assigned.

Subsystem: Fatty Acid Metabolism